One subsystem of EMBL GEMs Polynucleobacter necessarius STIR1, a genome-scale metabolic model of Polynucleobacter necessarius STIR1: 3 reactions.
The model file names no subsystems; reactions are grouped by the subsystem or pathway that their identifiers have in BiGG, VMH, KEGG or MetaCyc, so a group may be only a fragment of its pathway.

1. 3OXOADPt LPAREN ex RPAREN
   3-Oxoadipate [extracellular space] <-> 3-Oxoadipate [periplasm]

2. Fe-enterobactin transport via ton system (extracellular)
   Fe-enterobactin [extracellular space] + H+ [periplasm] -> H+ [cytosol] + Fe-enterobactin [periplasm]

3. KDO(2)-lipid IV A transport via vector (periplasm to extracellular)
   KDO(2)-lipid IV(A) [periplasm] -> KDO(2)-lipid IV(A) [extracellular space]

Subsystem: Transport, Outer Membrane